Monoterpenoid biosynthesis in Methanosaeta thermophila (strain DSM 6194 / PT)
Subsystem of Path2Models BMID000000140760, a genome-scale metabolic model of Methanosaeta thermophila (strain DSM 6194 / PT). It holds 2 reactions.
The model assigns no subsystems; reactions are grouped by the KEGG pathway of their KEGG reaction, so a group may be only a fragment of its pathway. Arrows are two-way because the pipeline did not curate directions.

1. geranyl-diphosphate diphosphate-lyase [(3S)-linalool-forming] (MNXR57240_i), EC 4.2.3.-, 4.2.3.25
   Geranyl diphosphate + H2O <=> diphosphate(3-) + (S)-linalool  (intracellular)

2. geranyl-diphosphate diphosphate-lyase [(3R)-linalool-forming] (MNXR57241_i), EC 4.2.3.26
   Geranyl diphosphate + H2O <=> diphosphate(3-) + (R)-linalool  (intracellular)